Pathway: Cyanoamino acid metabolism - Streptomyces albireticuli
KEGG pathway salj00460
Organism: Streptomyces albireticuli (Prokaryotes > Bacteria > Actinomycetota > Streptomyces)
Projected from a reference pathway through KEGG orthologs, so not all of it need apply to this organism.
Class: Metabolism > Metabolism of other amino acids

Reactions
- L-Asparagine => L-Aspartate. L-Asparagine + H2O <=> L-Aspartate + Ammonia (R00485, EC 3.5.1.1). Catalysed by L-asparaginase: SMD11_6675; L-asparaginase / beta-aspartyl-peptidase: iaaA (SMD11_5807).
- 3-Cyano-L-alanine => gamma-Glutamyl-beta-cyanoalanine. 3-Cyano-L-alanine + L-Glutamate <=> gamma-Glutamyl-beta-cyanoalanine + H2O (R03970, EC 2.3.2.2). Catalysed by gamma-glutamyltranspeptidase / glutathione hydrolase: ggt (SMD11_1359), ggt (SMD11_1371).
- 3-Aminopropiononitrile => gamma-Glutamyl-beta-aminopropiononitrile. 3-Aminopropiononitrile + L-Glutamate <=> gamma-Glutamyl-beta-aminopropiononitrile + H2O (R03971, EC 2.3.2.2). Catalysed by gamma-glutamyltranspeptidase / glutathione hydrolase: ggt.
- Dhurrin => (S)-4-Hydroxymandelonitrile. Dhurrin + H2O <=> (S)-4-Hydroxymandelonitrile + beta-D-Glucose (R10035, EC 3.2.1.21). Catalysed by beta-glucosidase: bglB (SMD11_4385).
- Glycine <=> L-Serine. 5,10-Methylenetetrahydrofolate + Glycine + H2O <=> Tetrahydrofolate + L-Serine (R00945, EC 2.1.2.1). Catalysed by glycine hydroxymethyltransferase: glyA (SMD11_2106), glyA (SMD11_2213).
- Prunasin => Mandelonitrile. Prunasin + H2O <=> Mandelonitrile + D-Glucose (R02558, EC 3.2.1.21). Catalysed by beta-glucosidase: bglB.
- Amygdalin => Prunasin. Prunasin + D-Glucose <=> Amygdalin + H2O (R02985, EC 3.2.1.21). Catalysed by beta-glucosidase: bglB.
- Lotaustralin => (2R)-2-Hydroxy-2-methylbutanenitrile. Lotaustralin + H2O <=> (2R)-2-Hydroxy-2-methylbutanenitrile + beta-D-Glucose (R10039, EC 3.2.1.21). Catalysed by beta-glucosidase: bglB.
- Linamarin => Acetone cyanohydrin. Linamarin + H2O <=> Acetone cyanohydrin + beta-D-Glucose (R10040, EC 3.2.1.21). Catalysed by beta-glucosidase: bglB.
